A KEGG organism pathway
Organism: Entomomonas sp. E2T0 (Prokaryotes > Bacteria > other Gammaproteobacteria > Entomomonas)
Projected from a reference pathway through KEGG orthologs, so not all of it need apply to this organism.
Only part of this genome's gene assignments is listed here.

Reaction sequence 1 (genes listed for only part of it):
1) UDP-N-acetyl-alpha-D-glucosamine => UDP-3-O-(3-hydroxytetradecanoyl)-N-acetylglucosamine. (3R)-3-Hydroxytetradecanoyl-[acyl-carrier protein] + UDP-N-acetyl-alpha-D-glucosamine <=> Acyl-carrier protein + UDP-3-O-(3-hydroxytetradecanoyl)-N-acetylglucosamine (R04567, EC 2.3.1.129). Catalysed by UDP-N-acetylglucosamine acyltransferase: lpxA (MTZ49_04370).
2) UDP-3-O-(3-hydroxytetradecanoyl)-N-acetylglucosamine => UDP-3-O-(3-hydroxytetradecanoyl)-D-glucosamine. UDP-3-O-(3-hydroxytetradecanoyl)-N-acetylglucosamine + H2O <=> UDP-3-O-(3-hydroxytetradecanoyl)-D-glucosamine + Acetate (R04587, EC 3.5.1.108). Catalysed by UDP-3-O-[3-hydroxymyristoyl] N-acetylglucosamine deacetylase: lpxC (MTZ49_00585).
3) UDP-3-O-(3-hydroxytetradecanoyl)-D-glucosamine => UDP-2,3-bis(3-hydroxytetradecanoyl)glucosamine. UDP-3-O-(3-hydroxytetradecanoyl)-D-glucosamine + (3R)-3-Hydroxytetradecanoyl-[acyl-carrier protein] <=> UDP-2,3-bis(3-hydroxytetradecanoyl)glucosamine + Acyl-carrier protein (R04550, EC 2.3.1.191). Catalysed by UDP-3-O-[3-hydroxymyristoyl] glucosamine N-acyltransferase: lpxD (MTZ49_04360).
4) UDP-2,3-bis(3-hydroxytetradecanoyl)glucosamine => Lipid X. Reaction R04549.
5) UDP-2,3-bis(3-hydroxytetradecanoyl)glucosamine + Lipid X => Lipid A disaccharide. UDP-2,3-bis(3-hydroxytetradecanoyl)glucosamine + Lipid X <=> UDP + Lipid A disaccharide (R04606, EC 2.4.1.182). Catalysed by lipid-A-disaccharide synthase: lpxB (MTZ49_04375).
6) Lipid A disaccharide => 2,3,2'3'-Tetrakis(3-hydroxytetradecanoyl)-D-glucosaminyl-1,6-beta-D-glucosamine 1,4'-bisphosphate. ATP + Lipid A disaccharide <=> ADP + 2,3,2'3'-Tetrakis(3-hydroxytetradecanoyl)-D-glucosaminyl-1,6-beta-D-glucosamine 1,4'-bisphosphate (R04657, EC 2.7.1.130). Catalysed by tetraacyldisaccharide 4'-kinase: lpxK (MTZ49_06880).
7) 2,3,2'3'-Tetrakis(3-hydroxytetradecanoyl)-D-glucosaminyl-1,6-beta-D-glucosamine 1,4'-bisphosphate => 3-Deoxy-D-manno-octulosonyl-lipid IV(A). 2,3,2'3'-Tetrakis(3-hydroxytetradecanoyl)-D-glucosaminyl-1,6-beta-D-glucosamine 1,4'-bisphosphate + CMP-3-deoxy-D-manno-octulosonate <=> 3-Deoxy-D-manno-octulosonyl-lipid IV(A) + CMP (R04658, EC 2.4.99.12). Catalysed by 3-deoxy-D-manno-octulosonic-acid transferase: waaA (MTZ49_05755).
8) 3-Deoxy-D-manno-octulosonyl-lipid IV(A) => KDO2-lipid IVA. 3-Deoxy-D-manno-octulosonyl-lipid IV(A) + CMP-3-deoxy-D-manno-octulosonate <=> KDO2-lipid IVA + CMP (R05074, EC 2.4.99.13). Catalysed by 3-deoxy-D-manno-octulosonic-acid transferase: waaA.
9) KDO2-lipid IVA => Lauroyl-KDO2-lipid IV(A). Reaction R05146.
10) Lauroyl-KDO2-lipid IV(A) => KDO2-lipid A. Reaction R05075.

Further reactions:
- 1-Dephospho-KDO2-lipid A => 1-PEtN-KDO2-lipid A. Phosphatidylethanolamine + 1-Dephospho-KDO2-lipid A <=> Diacylglycerol + 1-PEtN-KDO2-lipid A (R12202, EC 2.7.8.43). Catalysed by lipid A ethanolaminephosphotransferase: eptA (MTZ49_09945).
- KDO2-lipid A => KDO2-lipid A 1-(2-aminoethyl diphosphate). Phosphatidylethanolamine + KDO2-lipid A <=> Diacylglycerol + KDO2-lipid A 1-(2-aminoethyl diphosphate) (R11555, EC 2.7.8.43). Catalysed by lipid A ethanolaminephosphotransferase: eptA.
- KDO2-lipid A 1-(2-aminoethyl diphosphate) => KDO2-lipid A 1,4'-bis(2-aminoethyl diphosphate). Phosphatidylethanolamine + KDO2-lipid A 1-(2-aminoethyl diphosphate) <=> Diacylglycerol + KDO2-lipid A 1,4'-bis(2-aminoethyl diphosphate) (R11557, EC 2.7.8.43). Catalysed by lipid A ethanolaminephosphotransferase: eptA.
- KDO2-lipid A => (S)-2-Hydroxymyristate-modified lipid A. KDO2-lipid A + 2-Oxoglutarate + Oxygen <=> (S)-2-Hydroxymyristate-modified lipid A + Succinate + CO2 (R12210, EC 1.14.11.-). Catalysed by beta-hydroxylase: MTZ49_03120.
- 3-Deoxy-D-manno-octulosonyl-lipid IV(A) + CMP-3-deoxy-D-manno-octulosonate <=> Di[3-deoxy-D-manno-octulosonyl]-lipid IV(A) + CMP (R06285, EC 2.4.99.13). Catalysed by 3-deoxy-D-manno-octulosonic-acid transferase: waaA.

Other genes on the map:
- rfaC (MTZ49_03550): lipopolysaccharide heptosyltransferase I [K02841; EC 2.4.99.23]
- waaF (MTZ49_03555): lipopolysaccharide heptosyltransferase II [K02843; EC 2.4.99.24]
- rfaP (MTZ49_02380): lipopolysaccharide core heptose(I) kinase [K02848; EC 2.7.1.235]
- MTZ49_15040: phosphoethanolamine transferase CptA [K19353; EC 2.7.8.-]

The pathway described above: Lipopolysaccharide biosynthesis - Entomomonas sp. E2T0
KEGG pathway ento00540
Class: Metabolism > Glycan biosynthesis and metabolism
